A KEGG organism pathway
Organism: Clostridium cadaveris (Prokaryotes > Bacteria > Clostridia > Clostridium)
Projected from a reference pathway through KEGG orthologs, so not all of it need apply to this organism.

Reaction sequence 1:
Step 1: L-Aspartate => 4-Phospho-L-aspartate. ATP + L-Aspartate <=> ADP + 4-Phospho-L-aspartate (R00480, EC 2.7.2.4). Catalysed by aspartate kinase: dapG (KQH81_08215).
Step 2: 4-Phospho-L-aspartate => L-Aspartate 4-semialdehyde. L-Aspartate 4-semialdehyde + Orthophosphate + NADP+ <=> 4-Phospho-L-aspartate + NADPH + H+ (R02291, EC 1.2.1.11). Catalysed by aspartate-semialdehyde dehydrogenase: asd (KQH81_11405).
Step 3: L-Aspartate 4-semialdehyde => (2S,4S)-4-Hydroxy-2,3,4,5-tetrahydrodipicolinate. L-Aspartate 4-semialdehyde + Pyruvate <=> (2S,4S)-4-Hydroxy-2,3,4,5-tetrahydrodipicolinate + H2O (R10147, EC 4.3.3.7). Catalysed by 4-hydroxy-tetrahydrodipicolinate synthase: dapA (KQH81_09055).
Step 4: (2S,4S)-4-Hydroxy-2,3,4,5-tetrahydrodipicolinate => 2,3,4,5-Tetrahydrodipicolinate. 2,3,4,5-Tetrahydrodipicolinate + NAD+ + H2O <=> (2S,4S)-4-Hydroxy-2,3,4,5-tetrahydrodipicolinate + NADH + H+ (R04198, EC 1.17.1.8). Catalysed by 4-hydroxy-tetrahydrodipicolinate reductase: dapB (KQH81_09060). Alternatively: 2,3,4,5-Tetrahydrodipicolinate + NADP+ + H2O <=> (2S,4S)-4-Hydroxy-2,3,4,5-tetrahydrodipicolinate + NADPH + H+ (R04199, EC 1.17.1.8). Catalysed by 4-hydroxy-tetrahydrodipicolinate reductase: dapB.
Step 5: 2,3,4,5-Tetrahydrodipicolinate => L-2-Amino-6-oxoheptanedioate. L-2-Amino-6-oxoheptanedioate <=> 2,3,4,5-Tetrahydrodipicolinate + H2O (R04336). Non-enzymatic.
Step 6: L-2-Amino-6-oxoheptanedioate <=> meso-2,6-Diaminoheptanedioate. meso-2,6-Diaminoheptanedioate + NADP+ + H2O <=> L-2-Amino-6-oxoheptanedioate + Ammonia + NADPH + H+ (R02755, EC 1.4.1.16). Catalysed by diaminopimelate dehydrogenase: KQH81_16810.
Step 7: meso-2,6-Diaminoheptanedioate => L-Lysine. meso-2,6-Diaminoheptanedioate <=> L-Lysine + CO2 (R00451, EC 4.1.1.20). Catalysed by diaminopimelate decarboxylase: KQH81_00255, lysA (KQH81_04240).

Reaction sequence 2 (genes listed for only part of it):
Step 1: L-Aspartate => 4-Phospho-L-aspartate. Reaction R00480 (dapG), as in step 1 of reaction sequence 1.
Step 2: 4-Phospho-L-aspartate => L-Aspartate 4-semialdehyde. Reaction R02291 (asd), as in step 2 of reaction sequence 1.
Step 3: L-Aspartate 4-semialdehyde => (2S,4S)-4-Hydroxy-2,3,4,5-tetrahydrodipicolinate. Reaction R10147 (dapA), as in step 3 of reaction sequence 1.
Step 4: (2S,4S)-4-Hydroxy-2,3,4,5-tetrahydrodipicolinate => 2,3,4,5-Tetrahydrodipicolinate. Reaction R04198 (dapB), as in step 4 of reaction sequence 1. Alternatively: Reaction R04199 (dapB), as in step 4 of reaction sequence 1.
Step 5: 2,3,4,5-Tetrahydrodipicolinate => N-Succinyl-2-L-amino-6-oxoheptanedioate. Succinyl-CoA + 2,3,4,5-Tetrahydrodipicolinate + H2O <=> CoA + N-Succinyl-2-L-amino-6-oxoheptanedioate (R04365, EC 2.3.1.117). Catalysed by 2,3,4,5-tetrahydropyridine-2,6-dicarboxylate N-succinyltransferase: dapD (KQH81_09070).
Step 6: N-Succinyl-2-L-amino-6-oxoheptanedioate <=> N-Succinyl-LL-2,6-diaminoheptanedioate. Reaction R04475. No gene is listed for this step.
Step 7: N-Succinyl-LL-2,6-diaminoheptanedioate => LL-2,6-Diaminoheptanedioate. N-Succinyl-LL-2,6-diaminoheptanedioate + H2O <=> Succinate + LL-2,6-Diaminoheptanedioate (R02734, EC 3.5.1.18). Catalysed by succinyl-diaminopimelate desuccinylase: pepV (KQH81_03915), pepV (KQH81_04175).
Step 8: LL-2,6-Diaminoheptanedioate <=> meso-2,6-Diaminoheptanedioate (R02735, EC 5.1.1.7). Catalysed by diaminopimelate epimerase: dapF (KQH81_08585).
Step 9: meso-2,6-Diaminoheptanedioate => L-Lysine. Reaction R00451 (KQH81_00255, lysA), as in step 7 of reaction sequence 1.

Further reactions:
  meso-2,6-Diaminoheptanedioate => UDP-N-acetylmuramoyl-L-alanyl-gamma-D-glutamyl-meso-2,6-diaminopimelate. ATP + UDP-N-acetylmuramoyl-L-alanyl-D-glutamate + meso-2,6-Diaminoheptanedioate <=> ADP + Orthophosphate + UDP-N-acetylmuramoyl-L-alanyl-gamma-D-glutamyl-meso-2,6-diaminopimelate (R02788, EC 6.3.2.13). Catalysed by UDP-N-acetylmuramoyl-L-alanyl-D-glutamate--2,6-diaminopimelate ligase: KQH81_08860.
  UDP-N-acetylmuramoyl-L-alanyl-gamma-D-glutamyl-meso-2,6-diaminopimelate => UDP-N-acetylmuramoyl-L-alanyl-D-glutamyl-6-carboxy-L-lysyl-D-alanyl-D-alanine. ATP + UDP-N-acetylmuramoyl-L-alanyl-gamma-D-glutamyl-meso-2,6-diaminopimelate + D-Alanyl-D-alanine <=> ADP + Orthophosphate + UDP-N-acetylmuramoyl-L-alanyl-D-glutamyl-6-carboxy-L-lysyl-D-alanyl-D-alanine (R04617, EC 6.3.2.10). Catalysed by UDP-N-acetylmuramoyl-tripeptide--D-alanyl-D-alanine ligase: KQH81_08855.

This pathway is Lysine biosynthesis - Clostridium cadaveris.
KEGG pathway ccaa00300
Class: Metabolism > Amino acid metabolism

Modules complete in this genome:
  Lysine biosynthesis, DAP dehydrogenase pathway, aspartate => lysine (M00526)
